# Peroxisome - Citrifermentans bremense
KEGG pathway gbn04146
Organism: Citrifermentans bremense (Prokaryotes > Bacteria > Thermodesulfobacteriota > Citrifermentans)
The steps and any description are KEGG's general ones. This genome's genes are matched to them by orthology.
Class: Cellular Processes > Transport and catabolism

[Genes]
* icd (GEOBRER4_12970): isocitrate dehydrogenase [K00031; EC 1.1.1.42]
* GEOBRER4_19540: AMP-dependent synthetase [K01897; EC 6.2.1.3]
* nudC (GEOBRER4_23170): NAD+ diphosphatase [K03426; EC 3.6.1.22]
* GEOBRER4_20590: superoxide dismutase [K04564; EC 1.15.1.1]
